Pathway: Bacterial chemotaxis - Oceanirhabdus sp. W0125-5
KEGG pathway ocw02030
Organism: Oceanirhabdus sp. W0125-5 (Prokaryotes > Bacteria > Clostridia > Oceanirhabdus)
Projected from a reference pathway through KEGG orthologs, so not all of it need apply to this organism.
Only part of this genome's gene assignments is listed here.
Class: Cellular Processes > Cell motility

Chemotaxis is the process by which cells sense chemical gradients in their environment and then move towards more favorable conditions. In chemotaxis, events at the receptors control autophosphorylation of the CheA histidine kinase, and the phosphohistidine is the substrate for the response regulator CheY, which catalyzes the transfer of the phosphoryl group to a conserved aspartate. The resulting CheY-P can interact with the switch mechanism in the motor. This interaction causes a change in behavior, such as in direction or speed of rotation of flagella.

## Interactions and regulation (reference wiring, genes placed by orthology)
  OW730_17530 [cheB] activates and inhibits OW730_10230 [mcp]/OW730_19620 [mcp] by demethylation.
  D-Ribose activates rbsB.

## Genes
  fliG (OW730_17265): flagellar motor switch protein FliG [K02410]
  fliM (OW730_17500): flagellar motor switch protein FliM [K02416]
  fliY (OW730_17495): flagellar motor switch protein FliN [K02417]
  OW730_10230: methyl-accepting chemotaxis protein [K03406]
  OW730_19620: methyl-accepting chemotaxis protein [K03406]
  OW730_17515: chemotaxis protein CheC [K03410]
  OW730_17530: chemotaxis response regulator protein-glutamate methylesterase [K03412; EC 3.1.1.61, 3.5.1.44]
  rbsB (OW730_09860): ribose transport system substrate-binding protein [K10439]
